Organism: Candidatus Koribacter versatilis Ellin345. Proteins placed by automatic annotation (unreviewed entries).

Other members. Genes: Acid345_4728 (Q1IHC3)

Pathway: protein glycosylation (protein modification) in Candidatus Koribacter versatilis Ellin345.
